EMBL GEMs Asanoa ishikariensis DSM 44718: Transport, Outer Membrane
Organism: Asanoa ishikariensis DSM 44718
16 reactions and 2 genes.
The model file names no subsystems; reactions are grouped by the subsystem or pathway that their identifiers have in BiGG, VMH, KEGG or MetaCyc, so a group may be only a fragment of its pathway.

- 3-Methylbutanoic acid [extracellular space] <=> 3-Methylbutanoic acid [periplasm]. 3-methylbutanoic acid transport via diffusion (extracellular to periplasm), encoded by WP_090786789.1.
- 4-Hydroxybenzaldehyde [extracellular space] <=> 4-Hydroxybenzaldehyde [periplasm]. 4-hydroxybenzaldehyde transport via diffusion (extracellular to periplasm), encoded by WP_090786789.1.
- 4-Hydroxybenzoate [extracellular space] <=> 4-Hydroxybenzoate [periplasm]. 4-Hydroxybenzoate transport (extracellular), encoded by WP_090786789.1.
- Arsenate [extracellular space] <=> Arsenate [periplasm]. Arsenate transporter (extracellular to periplasm), encoded by WP_090786789.1.
- Butanol [extracellular space] <=> Butanol [periplasm]. Butanol transport via diffusion (extracellular to periplasm), encoded by WP_090786789.1.
- Benzoate [extracellular space] <=> Benzoate [periplasm]. Benzoate transport via diffusion (extracellular to periplasm), encoded by WP_090786789.1.
- Deoxyadenosine [extracellular space] <=> Deoxyadenosine [periplasm]. Deoxyadenosine transport via diffusion (extracellular to periplasm), no gene assigned.
- Deoxycytidine [extracellular space] <=> Deoxycytidine [periplasm]. Deoxycytidine transport via diffusion (extracellular to periplasm), no gene assigned.
- Guanine [extracellular space] <=> Guanine [periplasm]. Guanine transport via diffusion (extracellular to periplasm), encoded by WP_090786789.1.
- Hexadecanoate (n-C16:0) [extracellular space] => Hexadecanoate (n-C16:0) [periplasm]. Hexadecanoate transport via facilitated irreversible diffusion (extracellular to periplasm), no gene assigned.
- 4-Hydroxyphenylacetate [extracellular space] <=> 4-Hydroxyphenylacetate [periplasm]. 4-hydroxyphenylacetate transport via diffusion (extracellular to periplasm), encoded by WP_090798705.1.
- Inosine [extracellular space] <=> Inosine [periplasm]. Inosine transport via diffusion (extracellular to periplasm), no gene assigned.
- Oxalate [extracellular space] <=> Oxalate [periplasm]. Oxalate:Formate antiporter (extracellular to periplasm), encoded by WP_090786789.1.
- Protoheme [periplasm] => Protoheme [extracellular space]. Protoheme transport irreversible out via diffusion (periplasm to extracellular), no gene assigned.
- Toluene [extracellular space] <=> Toluene [periplasm]. Toluene  outer membrane porin transport, encoded by WP_090786789.1.
- Tetradecenoate (n-C14:1) [extracellular space] => Tetradecenoate (n-C14:1) [periplasm]. Tetradecenoate transport via facilitated irreversible diffusion (extracellular to periplasm), no gene assigned.